Complex: Predicted complex CDH16-DCBLD1-FANCL
Organism: Homo sapiens
Complex Portal accession: CPX-23934

Components:
CDH16 (Cadherin-16, UniProt O75309)
DCBLD1 (Discoidin, CUB and LCCL domain-containing protein 1, UniProt Q8N8Z6)
FANCL (E3 ubiquitin-protein ligase FANCL, UniProt Q9NW38)

hu.MAP: huMAP3_14301.1
Evidence: machine learning method evidence used in automatic assertion (ECO:0008004)